Organism: Shewanella atlantica. Proteins placed by automatic annotation (unreviewed entries).

Sub-pathway: agmatine from L-arginine
Step 1 of 1: arginine decarboxylase (EC 4.1.1.19). Genes: speA (EKG39_11395, A0A431W972)
  L-arginine + H(+) = agmatine + CO2 [RHEA:17641]

Pathway: agmatine biosynthesis (amine and polyamine biosynthesis) in Shewanella atlantica.
